Hyaluronan metabolism

Organism: Danio rerio
Source: Reactome R-DRE-2142845; GO: hyaluronan metabolic process (GO:0030212)

Inferred computationally, by protein orthology, from the curated human pathway; names of forms and residue numbers follow that pathway's proteins.

PMID: 19442142, 15229478, 10930435

Parent pathway: Glycosaminoglycan metabolism
Child pathways:
- Hyaluronan degradation

Steps (the source gives no order; links and order are inferred where one step's product is used by another):

Reaction 1: Growing HA is extruded from the cell by ABCC5
Reaction: HA polymer [cytosol] → HA [extracellular region]
Enzyme or catalyst: ABCC5 [plasma membrane], transmembrane transporter activity
PMID: 17540771, 25699059
Leads to: step 2

Reaction 2: Receptor-mediated uptake of HA
Reaction: hyal2a [plasma membrane] + HA [extracellular region] + HARs [plasma membrane] → HA:HAR:HYAL2 [plasma membrane]
Enzyme or catalyst: HARs [plasma membrane], cargo receptor activity
Where:
  HARs = any of cd44a, lyve1a, STAB2(1136-2551)
  HA:HAR:HYAL2 = complex of hyal2a, HA, HARs
PMID: 1703543, 18434317, 1426053, 9601098, 15208308, 17145755, 10037799, 8890751
Follows, from another pathway: SPAM1 randomly cleaves HA (in Hyaluronan degradation)
Leads on, in another pathway, to: HA:HAR:HYAL2 binds to SLC9A1:p-CHP:Ca2+ (in Hyaluronan degradation); HYAL2 hydrolyses HA into 20kDa fragments (in Hyaluronan degradation)

Genes (sub-pathways included) (13): abcc5, cd44a, chp1, gusb, hyal1, hyal2a, hyal3, hyal4, lyve1a, slc17a5, slc9a1b, spam1, stab2